Organism: Oryza sativa Kitaake
Source: MapMan bin assignment (PLAZA 5.0)

Genes assigned to this bin (1):
- OsKitaake02g146900

MapMan bin: Protein homeostasis > ubiquitin-proteasome system > 26S proteasome > 19S regulatory particle > ATPase components > regulatory component RPT3
Identifier: 19.2.5.2.1.3
Parent bin: Protein homeostasis > ubiquitin-proteasome system > 26S proteasome > 19S regulatory particle > ATPase components
